DTTP biosynthesis in Flavobacterium lacus

Class: Pyrimidine metabolism. Proteins placed by automatic annotation (unreviewed entries).

Member: thymidylate synthase (EC 2.1.1.45). Genes: thyA (B0I10_10246, A0A328WVG5)
  dUMP + (6R)-5,10-methylene-5,6,7,8-tetrahydrofolate = 7,8-dihydrofolate + dTMP [RHEA:12104]
